KBase model GCF_000812185.1: Pentose phosphate pathway
Organism: Candidatus Nitrosopelagicus brevis
6 reactions and 7 genes.
The model file names no subsystems; reactions are grouped by the subsystem or pathway that their identifiers have in BiGG, VMH, KEGG or MetaCyc, so a group may be only a fragment of its pathway.

1. ATP:D-ribose 5-phosphotransferase, EC 2.7.1.15
   ATP + D-Ribose <=> ADP + H+ + ribose-5-phosphate  (cytosol)
   Genes: T478_RS07105 and T478_RS03910

2. D-ribose-5-phosphate aldose-ketose-isomerase, EC 5.3.1.6
   ribose-5-phosphate <=> D-Ribulose5-phosphate  (cytosol)
   Genes: rpiA

3. ATP:D-ribose-5-phosphate diphosphotransferase, EC 2.7.6.1
   ATP + ribose-5-phosphate <=> AMP + H+ + PRPP  (cytosol)
   Genes: T478_RS00075

4. Sedoheptulose-7-phosphate:D-glyceraldehyde-3-phosphate glycolaldehyde transferase, EC 2.2.1.1
   Glyceraldehyde3-phosphate + Sedoheptulose7-phosphate <=> ribose-5-phosphate + D-Xylulose5-phosphate  (cytosol)
   Genes: T478_RS05945 or T478_RS05950

5. sedoheptulose-7-phosphate:D-glyceraldehyde-3-phosphate glyceronetransferase, EC 2.2.1.2
   Glyceraldehyde3-phosphate + Sedoheptulose7-phosphate <=> D-fructose-6-phosphate + D-Erythrose4-phosphate  (cytosol)
   Genes: fsa

6. Deoxyribokinase, EC 2.7.1.15
   ADP + H+ + deoxyribose-5-phosphate <=> ATP + Thyminose  (cytosol)
   Genes: T478_RS07105 and T478_RS03910

Genes: rpiA, T478_RS07105, T478_RS03910, fsa, T478_RS00075, T478_RS05945, T478_RS05950